Transport, extracellular in Anaerococcus tetradius ATCC 35098 (part 1 of 3)
Subsystem of AGORA2 Anaerococcus tetradius ATCC 35098, a genome-scale metabolic model of Anaerococcus tetradius ATCC 35098, version 2.01. It holds 449 reactions and 92 genes.

1. Glucuronate transport in via proton symport (in),1-hydroxy S-ibuprofen-glucuronide (1HIBUPGLU_St2)
   1-hydroxy S-ibuprofen-glucuronide [extracellular space] + H+ [extracellular space] -> 1-hydroxy S-ibuprofen-glucuronide [cytosol] + H+ [cytosol]

2. beta-glucuronidase reaction product export,1-hydroxy S-ibuprofen (1HIBUP_Ste)
   1-hydroxy S-ibuprofen [cytosol] -> 1-hydroxy S-ibuprofen [extracellular space]

3. Glucuronate transport in via proton symport 1-OH-midazolam-glucuronide (1HMDGLUCt2)
   1-OH-midazolam-glucuronide [extracellular space] + H+ [extracellular space] -> 1-OH-midazolam-glucuronide [cytosol] + H+ [cytosol]

4. beta-glucuronidase reaction product export 1-OH-midazolam (1OHMDZte)
   1-OH-midazolam [cytosol] -> 1-OH-midazolam [extracellular space]

5. Glucuronate transport in via proton symport 2-hydroxy-atorvastatin-acyl-glucuronide (2HATVACIDGLUCt2)
   2-hydroxy-atorvastatin-acyl-glucuronide [extracellular space] + H+ [extracellular space] -> 2-hydroxy-atorvastatin-acyl-glucuronide [cytosol] + H+ [cytosol]

6. beta-glucuronidase reaction product export 2-hydroxy-atorvastatin-acid / ortho-hydroxy-atorvastatin acid (2HATVACIDte)
   2-hydroxy-atorvastatin-acid / ortho-hydroxy-atorvastatin acid [cytosol] -> 2-hydroxy-atorvastatin-acid / ortho-hydroxy-atorvastatin acid [extracellular space]

7. Glucuronate transport in via proton symport 2-hydroxy-atorvastatin-lactone-glucuronide (2HATVLACGLUCt2)
   2-hydroxy-atorvastatin-lactone-glucuronide [extracellular space] + H+ [extracellular space] -> 2-hydroxy-atorvastatin-lactone-glucuronide [cytosol] + H+ [cytosol]

8. beta-glucuronidase reaction product export 2-hydroxy-atorvastatin-lactone / ortho-hydroxy-atorvastatin lactone (2HATVLACte)
   2-hydroxy-atorvastatin-lactone / ortho-hydroxy-atorvastatin lactone [cytosol] -> 2-hydroxy-atorvastatin-lactone / ortho-hydroxy-atorvastatin lactone [extracellular space]

9. Glucuronate transport in via proton symport (in),2-hydroxy S-ibuprofen-glucuronide (2HIBUPGLU_St2)
   2-hydroxy S-ibuprofen-glucuronide [extracellular space] + H+ [extracellular space] -> 2-hydroxy S-ibuprofen-glucuronide [cytosol] + H+ [cytosol]

10. beta-glucuronidase reaction product export,2-hydroxy-S-ibuprofen (2HIBUP_Ste)
   2-hydroxy-S-ibuprofen [cytosol] -> 2-hydroxy-S-ibuprofen [extracellular space]

11. Glucuronate transport in via proton symport 2-Hydroxy Carbamazepine Glucuronide (2OH_CBZ_GLCt2)
   2-Hydroxy Carbamazepine Glucuronide [extracellular space] + H+ [extracellular space] -> 2-Hydroxy Carbamazepine Glucuronide [cytosol] + H+ [cytosol]

12. beta-glucuronidase reaction product export 2-Hydroxycarbamazepine (2OH_CBZte)
   2-Hydroxycarbamazepine [cytosol] -> 2-Hydroxycarbamazepine [extracellular space]

13. Glucuronate transport in via proton symport 2-Hydroxymetronidazole Glucuronide (2OH_MTZ_GLCt2)
   2-Hydroxymetronidazole Glucuronide [extracellular space] + H+ [extracellular space] -> 2-Hydroxymetronidazole Glucuronide [cytosol] + H+ [cytosol]

14. beta-glucuronidase reaction product export 2-Hydroxymetronidazole (2OH_MTZte)
   2-Hydroxymetronidazole [cytosol] -> 2-Hydroxymetronidazole [extracellular space]

15. Glucuronate transport in via proton symport (in),3-hydroxy S-ibuprofen-glucuronide (3HIBUPGLU_St2)
   3-hydroxy S-ibuprofen-glucuronide [extracellular space] + H+ [extracellular space] -> 3-hydroxy S-ibuprofen-glucuronide [cytosol] + H+ [cytosol]

16. beta-glucuronidase reaction product export,3-hydroxy S-ibuprofen (3HIBUP_Ste)
   3-hydroxy S-ibuprofen [cytosol] -> 3-hydroxy S-ibuprofen [extracellular space]

17. beta-glucuronidase reaction product export 3-methoxy-acetaminophen (3MEACMPte)
   3-methoxy-acetaminophen [cytosol] -> 3-methoxy-acetaminophen [extracellular space]

18. Glucuronate transport in via proton symport 3-Hydroxy Carbamazepine Glucuronide (3OH_CBZ_GLCt2)
   3-Hydroxy Carbamazepine Glucuronide [extracellular space] + H+ [extracellular space] -> 3-Hydroxy Carbamazepine Glucuronide [cytosol] + H+ [cytosol]

19. beta-glucuronidase reaction product export 3-Hydroxycarbamazepine (3OH_CBZte)
   3-Hydroxycarbamazepine [cytosol] -> 3-Hydroxycarbamazepine [extracellular space]

20. Glucuronate transport in via proton symport 3-Hydroxydesloratadine Glucuronide (3OH_DLOR_GLCt2)
   3-Hydroxydesloratadine Glucuronide [extracellular space] + H+ [extracellular space] -> 3-Hydroxydesloratadine Glucuronide [cytosol] + H+ [cytosol]

21. beta-glucuronidase reaction product export 3-Hydroxydesloratadine (3OH_DLORte)
   3-Hydroxydesloratadine [cytosol] -> 3-Hydroxydesloratadine [extracellular space]

22. Glucuronate transport in via proton symport 3-Hydroxy N-Desethylamiodarone Glucuronide (3-Hydroxy_MDEA_Glc) (M15) (3OH_MDEA_GLCt2)
   3-Hydroxy N-Desethylamiodarone Glucuronide (3-Hydroxy_MDEA_Glc) (M15) [extracellular space] + H+ [extracellular space] -> 3-Hydroxy N-Desethylamiodarone Glucuronide (3-Hydroxy_MDEA_Glc) (M15) [cytosol] + H+ [cytosol]

23. beta-glucuronidase reaction product export 3-Hydroxy N-Desethylamiodarone (3-Hydroxy_MDEA) (M8) (3OH_MDEAte)
   3-Hydroxy N-Desethylamiodarone (3-Hydroxy_MDEA) (M8) [cytosol] -> 3-Hydroxy N-Desethylamiodarone (3-Hydroxy_MDEA) (M8) [extracellular space]

24. Glucuronate transport in via proton symport 3-Hydroxymorphinan O-Glucuronide (3OH_MXN_GLCt2)
   3-Hydroxymorphinan O-Glucuronide [extracellular space] + H+ [extracellular space] -> 3-Hydroxymorphinan O-Glucuronide [cytosol] + H+ [cytosol]

25. beta-glucuronidase reaction product export 3-Hydroxymorphinan (3OH_MXNte)
   3-Hydroxymorphinan [cytosol] -> 3-Hydroxymorphinan [extracellular space]

26. Glucuronate transport in via proton symport 4-Dehydroxytempol 1-O-Glucuronide (4DH_TPNO_1GLCt2)
   4-Dehydroxytempol 1-O-Glucuronide [extracellular space] + H+ [extracellular space] -> 4-Dehydroxytempol 1-O-Glucuronide [cytosol] + H+ [cytosol]

27. beta-glucuronidase reaction product export 4-Dehydroxytempol (4DH_TPNOte)
   4-Dehydroxytempol [cytosol] -> 4-Dehydroxytempol [extracellular space]

28. 4-Hydroxybenzoate transport via proton symport (4HBZt2)
   4-hydroxybenzoate [extracellular space] + H+ [extracellular space] <-> 4-hydroxybenzoate [cytosol] + H+ [cytosol]
   MetaNetX MNXR5264

29. Glucuronate transport in via proton symport 4-OH-midazolam-glucuronide (4HMDGLUCt2)
   4-OH-midazolam-glucuronide [extracellular space] + H+ [extracellular space] -> 4-OH-midazolam-glucuronide [cytosol] + H+ [cytosol]

30. beta-glucuronidase reaction product export 4-OH-midazolam (4OHMDZte)
   4-OH-midazolam [cytosol] -> 4-OH-midazolam [extracellular space]

31. Glucuronate transport in via proton symport 4-Hydroxydiclofenac Glucuronide (4OH_DCF_GLCt2)
   4-Hydroxydiclofenac Glucuronide [extracellular space] + H+ [extracellular space] -> 4-Hydroxydiclofenac Glucuronide [cytosol] + H+ [cytosol]

32. beta-glucuronidase reaction product export 4-Hydroxydiclofenac (4OH_DCFte)
   4-Hydroxydiclofenac [cytosol] -> 4-Hydroxydiclofenac [extracellular space]

33. Glucuronate transport in via proton symport 4-Hydroxybenzyl Ketoprofen Glucuronide (4OH_KP_GLCt2)
   4-Hydroxybenzyl Ketoprofen Glucuronide [extracellular space] + H+ [extracellular space] -> 4-Hydroxybenzyl Ketoprofen Glucuronide [cytosol] + H+ [cytosol]

34. beta-glucuronidase reaction product export 4-Hydroxybenzyl Ketoprofen (4OH_KPte)
   4-Hydroxybenzyl Ketoprofen [cytosol] -> 4-Hydroxybenzyl Ketoprofen [extracellular space]

35. Glucuronate transport in via proton symport 4-Hydroxy Levamisole Glucuronide (4OH_LEVOLE_GLCt2)
   4-Hydroxy Levamisole Glucuronide [extracellular space] + H+ [extracellular space] -> 4-Hydroxy Levamisole Glucuronide [cytosol] + H+ [cytosol]

36. beta-glucuronidase reaction product export 4-Hydroxy Levamisole (M1) (4OH_LEVOLEte)
   4-Hydroxy Levamisole (M1) [cytosol] -> 4-Hydroxy Levamisole (M1) [extracellular space]

37. Glucuronate transport in via proton symport 4-Hydroxymethamphetamine Glucuronide (4OH_METH_GLCt2)
   4-Hydroxymethamphetamine Glucuronide [extracellular space] + H+ [extracellular space] -> 4-Hydroxymethamphetamine Glucuronide [cytosol] + H+ [cytosol]

38. beta-glucuronidase reaction product export 4-Hydroxymethamphetamine (4OH_METHte)
   4-Hydroxymethamphetamine [cytosol] -> 4-Hydroxymethamphetamine [extracellular space]

39. Glucuronate transport in via proton symport 4-Hydroxypropranolol Glucuronide (4OH_PROPL_GLCt2)
   4-Hydroxypropranolol Glucuronide [extracellular space] + H+ [extracellular space] -> 4-Hydroxypropranolol Glucuronide [cytosol] + H+ [cytosol]

40. beta-glucuronidase reaction product export 4-Hydroxypropanolol (4OH_PROPLte)
   4-Hydroxypropanolol [cytosol] -> 4-Hydroxypropanolol [extracellular space]

41. Glucuronate transport in via proton symport 4-Hydroxy Triazolam Glucuronide (4OH_TRZ_GLCt2)
   4-Hydroxy Triazolam Glucuronide [extracellular space] + H+ [extracellular space] -> 4-Hydroxy Triazolam Glucuronide [cytosol] + H+ [cytosol]

42. beta-glucuronidase reaction product export 4-Hydroxytriazolam (4OH_TRZte)
   4-Hydroxytriazolam [cytosol] -> 4-Hydroxytriazolam [extracellular space]

43. Glucuronate transport in via proton symport 4-Hydroxyvoriconazole Glucuronide (4OH_VCZ_GLCt2)
   4-Hydroxyvoriconazole Glucuronide [extracellular space] + H+ [extracellular space] -> 4-Hydroxyvoriconazole Glucuronide [cytosol] + H+ [cytosol]

44. beta-glucuronidase reaction product export 4-Hydroxyvoriconazole (4OH_VCZte)
   4-Hydroxyvoriconazole [cytosol] -> 4-Hydroxyvoriconazole [extracellular space]

45. 5-Fluorouracil transport via Faciliated Diffusion (5FURAt)
   5-Fluorouracil [extracellular space] <-> 5-Fluorouracil [cytosol]

46. Glucuronate transport in via proton symport 5-hydroxy-fluvastatin-glucuronide (5OHFVSGLUt2)
   5-hydroxy-fluvastatin-glucuronide [extracellular space] + H+ [extracellular space] -> 5-hydroxy-fluvastatin-glucuronide [cytosol] + H+ [cytosol]

47. beta-glucuronidase reaction product export 5-hydroxy-fluvastatin (5OHFVSte)
   5-hydroxy-fluvastatin [cytosol] -> 5-hydroxy-fluvastatin [extracellular space]

48. Glucuronate transport in via proton symport 5-Hydroxy-Sulfapyridine-O-Glucuronide (5OH_SULFP_GLCt2)
   5-Hydroxy-Sulfapyridine-O-Glucuronide [extracellular space] + H+ [extracellular space] -> 5-Hydroxy-Sulfapyridine-O-Glucuronide [cytosol] + H+ [cytosol]

49. beta-glucuronidase reaction product export 5-Hydroxy-Sulfapyridine (5OH_SULFPte)
   5-Hydroxy-Sulfapyridine [cytosol] -> 5-Hydroxy-Sulfapyridine [extracellular space]

50. Glucuronate transport in via proton symport 6-beta-OH-gliclazide-glucuronide (6BHGLZGLCt2)
   6-beta-OH-gliclazide-glucuronide [extracellular space] + H+ [extracellular space] -> 6-beta-OH-gliclazide-glucuronide [cytosol] + H+ [cytosol]

51. beta-glucuronidase reaction product export 6-beta-OH-gliclazide (6BHGLZte)
   6-beta-OH-gliclazide [cytosol] -> 6-beta-OH-gliclazide [extracellular space]

52. Glucuronate transport in via proton symport 6-hydroxy-fluvastatin-glucuronide (6OHFVSGLUt2)
   6-hydroxy-fluvastatin-glucuronide [extracellular space] + H+ [extracellular space] -> 6-hydroxy-fluvastatin-glucuronide [cytosol] + H+ [cytosol]

53. beta-glucuronidase reaction product export 6-hydroxy-fluvastatin (6OHFVSte)
   6-hydroxy-fluvastatin [cytosol] -> 6-hydroxy-fluvastatin [extracellular space]

54. Glucuronate transport in via proton symport (in),7-beta-OH-gliclazide-glucuronide (7BHGLZGLCt2)
   7-beta-OH-gliclazide-glucuronide [extracellular space] + H+ [extracellular space] -> 7-beta-OH-gliclazide-glucuronide [cytosol] + H+ [cytosol]

55. beta-glucuronidase reaction product export,7-beta-OH-gliclazide (7BHGLZte)
   7-beta-OH-gliclazide [cytosol] -> 7-beta-OH-gliclazide [extracellular space]

56. Glucuronate transport in via proton symport 7-hydroxy-Efavirenz Glucuronide (7OH_EFV_GLCt2)
   7-hydroxy-Efavirenz Glucuronide [extracellular space] + H+ [extracellular space] -> 7-hydroxy-Efavirenz Glucuronide [cytosol] + H+ [cytosol]

57. beta-glucuronidase reaction product export 7-hydroxy-Efavirenz (7OH_EFVte)
   7-hydroxy-Efavirenz [cytosol] -> 7-hydroxy-Efavirenz [extracellular space]

58. Glucuronate transport in via proton symport 8 14-Dihydroxyefavirenz Glucuronide (814DIOH_EFV_GLCt2)
   8,14-Dihydroxyefavirenz Glucuronide [extracellular space] + H+ [extracellular space] -> 8,14-Dihydroxyefavirenz Glucuronide [cytosol] + H+ [cytosol]

59. beta-glucuronidase reaction product export 8 14-Dihydroxyefavirenz (814DIOH_EFVte)
   8,14-Dihydroxyefavirenz [cytosol] -> 8,14-Dihydroxyefavirenz [extracellular space]

60. Glucuronate transport in via proton symport 8-hydroxy-Efavirenz Glucuronide (8OH_EFV_GLCt2)
   8-hydroxy-Efavirenz Glucuronide [extracellular space] + H+ [extracellular space] -> 8-hydroxy-Efavirenz Glucuronide [cytosol] + H+ [cytosol]

61. beta-glucuronidase reaction product export 8-hydroxy-Efavirenz (8OH_EFVte)
   8-hydroxy-Efavirenz [cytosol] -> 8-hydroxy-Efavirenz [extracellular space]

62. Acetaldehyde Reversible Transport (ACALDt)
   Acetaldehyde [extracellular space] <-> Acetaldehyde [cytosol]
   MetaNetX MNXR95212

63. N-Acetyl-D-glucosamine transport via PEP:Pyr PTS (ACGApts), EC 2.7.1.69
   N-acetyl-D-glucosamine [extracellular space] + Phosphoenolpyruvate [cytosol] -> N-acetyl-D-glucosamine 6-phosphate(2-) [cytosol] + Pyruvate [cytosol]
   Genes: HMPREF0077_RS01310 and unknown genes
   MetaNetX MNXR81468

64. Glucuronate transport in via proton symport Acetaminophen glucuronide (ACMPGLUt2)
   Acetaminophen glucuronide [extracellular space] + H+ [extracellular space] -> Acetaminophen glucuronide [cytosol] + H+ [cytosol]

65. Glucuronate transport in via proton symport Acetaminophen Glucuronide (ACMP_GLCt2)
   Acetaminophen Glucuronide [extracellular space] + H+ [extracellular space] -> Acetaminophen Glucuronide [cytosol] + H+ [cytosol]

66. beta-glucuronidase reaction product export Acetaminophen (ACMPte)
   acetaminophen/ paracetamol [cytosol] -> acetaminophen/ paracetamol [extracellular space]

67. Glucuronate transport in via proton symport Acetyl 4-Aminobenzoylglycine Glucuronide (AC_AMN_B_GLY_GLCt2)
   Acetyl 4-Aminobenzoylglycine Glucuronide [extracellular space] + H+ [extracellular space] -> Acetyl 4-Aminobenzoylglycine Glucuronide [cytosol] + H+ [cytosol]

68. beta-glucuronidase reaction product export Acetyl 4-Aminobenzoylglycine (AC_AMN_B_GLYte)
   Acetyl 4-Aminobenzoylglycine [cytosol] -> Acetyl 4-Aminobenzoylglycine [extracellular space]

69. acetate transporter (ACtr)
   Acetate [extracellular space] <-> Acetate [cytosol]

70. adenine transport in via proton symport, reversible (ADEt2r)
   Adenine [extracellular space] + H+ [extracellular space] <-> Adenine [cytosol] + H+ [cytosol]

71. Adenosylcobalamin transport via ABC system (ADOCBLabc)
   Adenosylcobalamin [extracellular space] + ATP [cytosol] + H2O [cytosol] -> Adenosylcobalamin [cytosol] + ADP [cytosol] + H+ [cytosol] + phosphate [cytosol]
   Genes: HMPREF0077_RS08635 and HMPREF0077_RS03525 and unknown gene
   MetaNetX MNXR79875

72. L-alanyl-L-aspartate transport via ABC system (ALAASPabc)
   L-alanyl-L-aspartate [extracellular space] + ATP [cytosol] + H2O [cytosol] -> ADP [cytosol] + L-alanyl-L-aspartate [cytosol] + H+ [cytosol] + phosphate [cytosol]
   Genes: HMPREF0077_RS03280 or HMPREF0077_RS03285 or (HMPREF0077_RS03300 or HMPREF0077_RS03305)
   MetaNetX MNXR66728

73. L-alanyl-L-glutamine transport via ABC system (ALAGLNabc)
   L-alanyl-L-glutamine [extracellular space] + ATP [cytosol] + H2O [cytosol] -> ADP [cytosol] + L-alanyl-L-glutamine [cytosol] + H+ [cytosol] + phosphate [cytosol]
   Genes: HMPREF0077_RS03280 or HMPREF0077_RS03285 or (HMPREF0077_RS03300 or HMPREF0077_RS03305)
   MetaNetX MNXR66733

74. L-alanyl-L-glutamate transport via ABC system (ALAGLUabc)
   L-alanyl-L-glutamate [extracellular space] + ATP [cytosol] + H2O [cytosol] -> ADP [cytosol] + L-alanyl-L-glutamate [cytosol] + H+ [cytosol] + phosphate [cytosol]
   Genes: HMPREF0077_RS03280 or HMPREF0077_RS03285 or (HMPREF0077_RS03305 or HMPREF0077_RS03300)
   MetaNetX MNXR27782

75. L-alanylglycine transport via ABC system (ALAGLYabc)
   L-alanylglycine [extracellular space] + ATP [cytosol] + H2O [cytosol] -> ADP [cytosol] + L-alanylglycine [cytosol] + H+ [cytosol] + phosphate [cytosol]
   Genes: HMPREF0077_RS03280 or HMPREF0077_RS03285 or (HMPREF0077_RS03300 or HMPREF0077_RS03305)
   MetaNetX MNXR66734

76. L-alanyl-L-histidine transport via ABC system (ALAHISabc)
   L-alanyl-L-histidine [extracellular space] + ATP [cytosol] + H2O [cytosol] -> ADP [cytosol] + L-alanyl-L-histidine [cytosol] + H+ [cytosol] + phosphate [cytosol]
   Genes: HMPREF0077_RS03280 or HMPREF0077_RS03285 or (HMPREF0077_RS03300 or HMPREF0077_RS03305)
   MetaNetX MNXR66735

77. L-alanyl-L-leucine transport via ABC system (ALALEUabc)
   L-alanyl-L-leucine [extracellular space] + ATP [cytosol] + H2O [cytosol] -> ADP [cytosol] + L-alanyl-L-leucine [cytosol] + H+ [cytosol] + phosphate [cytosol]
   Genes: HMPREF0077_RS03280 or HMPREF0077_RS03285 or (HMPREF0077_RS03305 or HMPREF0077_RS03300)
   MetaNetX MNXR66736

78. L-alanyl-L-threonine transport via ABC system (ALATHRabc)
   L-alanyl-L-threonine [extracellular space] + ATP [cytosol] + H2O [cytosol] -> ADP [cytosol] + L-alanyl-L-threonine [cytosol] + H+ [cytosol] + phosphate [cytosol]
   Genes: HMPREF0077_RS03280 or HMPREF0077_RS03285 or (HMPREF0077_RS03305 or HMPREF0077_RS03300)
   MetaNetX MNXR79909

79. Alanine-Sodium symporter (ALAt4r)
   L-alanine [extracellular space] + Sodium [extracellular space] <-> L-alanine [cytosol] + Sodium [cytosol]
   Genes: HMPREF0077_RS08175
   MetaNetX MNXR637

80. Glucuronate transport in via proton symport 4-Hydroxyalprazolam Glucuronide (ALPZ_4OH_GLCt2)
   4-Hydroxyalprazolam Glucuronide [extracellular space] + H+ [extracellular space] -> 4-Hydroxyalprazolam Glucuronide [cytosol] + H+ [cytosol]

81. beta-glucuronidase reaction product export 4-Hydroxyalprazolam (ALPZ_4OHte)
   4-Hydroxyalprazolam [cytosol] -> 4-Hydroxyalprazolam [extracellular space]

82. Glucuronate transport in via proton symport Alpha-Hydroxyalprazolam Glucuronide (ALPZ_AOH_GLCt2)
   Alpha-Hydroxyalprazolam Glucuronide [extracellular space] + H+ [extracellular space] -> Alpha-Hydroxyalprazolam Glucuronide [cytosol] + H+ [cytosol]

83. beta-glucuronidase reaction product export Alpha-Hydroxyalprazolam (ALPZ_AOHte)
   Alpha-Hydroxyalprazolam [cytosol] -> Alpha-Hydroxyalprazolam [extracellular space]

84. Glucuronate transport in via proton symport Desmethylalfentanil Glucuronide (AM14 Glucuronide) (AM14_GLCt2)
   Desmethylalfentanil Glucuronide (AM14 Glucuronide) [extracellular space] + H+ [extracellular space] -> Desmethylalfentanil Glucuronide (AM14 Glucuronide) [cytosol] + H+ [cytosol]

85. beta-glucuronidase reaction product export Desmethylalfentanil (AM14) (AM14te)
   Desmethylalfentanil (AM14) [cytosol] -> Desmethylalfentanil (AM14) [extracellular space]

86. beta-glucuronidase reaction product export AM1c (cyclosporine) (AM1CCSte)
   AM1c (cyclosporine) [cytosol] -> AM1c (cyclosporine) [extracellular space]

87. Glucuronate transport in via proton symport AM1c-glucuronide (cyclosporine) (AM1CGLCt2)
   AM1c-glucuronide (cyclosporine) [extracellular space] + H+ [extracellular space] -> AM1c-glucuronide (cyclosporine) [cytosol] + H+ [cytosol]

88. Glucuronate transport in via proton symport N-(4-Hydroxyphenyl)Propanamide Glucuronide (AM5 Glucuronide) (AM5_GLCt2)
   N-(4-Hydroxyphenyl)Propanamide Glucuronide (AM5 Glucuronide) [extracellular space] + H+ [extracellular space] -> N-(4-Hydroxyphenyl)Propanamide Glucuronide (AM5 Glucuronide) [cytosol] + H+ [cytosol]

89. beta-glucuronidase reaction product export N-(4-Hydroxyphenyl)Propanamide (AM5) (AM5te)
   N-(4-Hydroxyphenyl)Propanamide (AM5) [cytosol] -> N-(4-Hydroxyphenyl)Propanamide (AM5) [extracellular space]

90. Glucuronate transport in via proton symport Desmethylnoralfentanil Glucuronide (AM6 Glucuronide) (AM6_GLCt2)
   Desmethylnoralfentanil Glucuronide (AM6 Glucuronide) [extracellular space] + H+ [extracellular space] -> Desmethylnoralfentanil Glucuronide (AM6 Glucuronide) [cytosol] + H+ [cytosol]

91. beta-glucuronidase reaction product export Desmethylnoralfentanil (AM6) (AM6te)
   Desmethylnoralfentanil (AM6) [cytosol] -> Desmethylnoralfentanil (AM6) [extracellular space]

92. Glucuronate transport in via proton symport Carboxylamiodarone Glucuronide (M19) (AMIO_C_GLCt2)
   Carboxylamiodarone Glucuronide (M19) [extracellular space] + H+ [extracellular space] -> Carboxylamiodarone Glucuronide (M19) [cytosol] + H+ [cytosol]

93. beta-glucuronidase reaction product export Carboxylamiodarone (M12) (AMIO_Cte)
   Carboxylamiodarone (M12) [cytosol] -> Carboxylamiodarone (M12) [extracellular space]

94. Glucuronate transport in via proton symport Amiodarone Glucuronide (M16) (AMIO_GLCt2)
   Amiodarone Glucuronide (M16) [extracellular space] + H+ [extracellular space] -> Amiodarone Glucuronide (M16) [cytosol] + H+ [cytosol]

95. beta-glucuronidase reaction product export Amiodarone (AMIOte)
   Amiodarone [cytosol] -> Amiodarone [extracellular space]

96. Glucuronate transport in via proton symport Amantadine M6 Glucuronide (AMNTD_M6_GLCt2)
   Amantadine M6 Glucuronide [extracellular space] + H+ [extracellular space] -> Amantadine M6 Glucuronide [cytosol] + H+ [cytosol]

97. beta-glucuronidase reaction product export Oxidation Product Of M3 M6 (AMNTD_M6te)
   Oxidation Product Of M3 M6 [cytosol] -> Oxidation Product Of M3 M6 [extracellular space]

98. Glucuronate transport in via proton symport 4-Aminobenzoylglycine Glucuronide (AMN_B_GLY_GLCt2)
   4-Aminobenzoylglycine Glucuronide [extracellular space] + H+ [extracellular space] -> 4-Aminobenzoylglycine Glucuronide [cytosol] + H+ [cytosol]

99. beta-glucuronidase reaction product export 4-Aminobenzoylglycine (AMN_B_GLYte)
   4-Aminobenzoylglycine [cytosol] -> 4-Aminobenzoylglycine [extracellular space]

100. arbutin transport via PEP:Pyr PTS (ARBTpts)
   Arbutin [extracellular space] + Phosphoenolpyruvate [cytosol] -> Arbutin 6-phosphate [cytosol] + Pyruvate [cytosol]
   Genes: unknown gene and HMPREF0077_RS01310 and unknown genes
   MetaNetX MNXR27756

101. L-arabinose transport via ABC system (ARBabc), EC 3.6.3.17
   L-arabinose [extracellular space] + ATP [cytosol] + H2O [cytosol] -> ADP [cytosol] + L-arabinose [cytosol] + H+ [cytosol] + phosphate [cytosol]
   Genes: HMPREF0077_RS03705
   MetaNetX MNXR774

102. L arginine transport in via proton symport (ARGt2)
   L-arginine [extracellular space] + H+ [extracellular space] -> L-arginine [cytosol] + H+ [cytosol]
   MetaNetX MNXR786

103. Y+Lat2 Utilized Transport (r1667)
   L-arginine [extracellular space] + Ornithine [cytosol] <-> L-arginine [cytosol] + Ornithine [extracellular space]
   Genes: HMPREF0077_RS04125
   MetaNetX MNXR30738

104. beta-glucuronidase reaction product export atorvastatin-acid (ATVACIDte)
   atorvastatin-acid [cytosol] -> atorvastatin-acid [extracellular space]

105. Glucuronate transport in via proton symport atorvastatin-acyl-glucuronide / G2 (ATVACYLGLUCt2)
   atorvastatin-acyl-glucuronide / G2 [extracellular space] + H+ [extracellular space] -> atorvastatin-acyl-glucuronide / G2 [cytosol] + H+ [cytosol]

106. Glucuronate transport in via proton symport atorvastatin-ether-glucuronide -G1 (ATVETHGLUCt2)
   atorvastatin-ether-glucuronide -G1 [extracellular space] + H+ [extracellular space] -> atorvastatin-ether-glucuronide -G1 [cytosol] + H+ [cytosol]

107. Glucuronate transport in via proton symport atorvastatin-lactone-ether-glucuronide / G3 (ATVLACGLUCt2)
   atorvastatin-lactone-ether-glucuronide / G3 [extracellular space] + H+ [extracellular space] -> atorvastatin-lactone-ether-glucuronide / G3 [cytosol] + H+ [cytosol]

108. beta-glucuronidase reaction product export atorvastatin-lactone (ATVLACte)
   atorvastatin-lactone [cytosol] -> atorvastatin-lactone [extracellular space]

109. Glucuronate transport in via proton symport Bis-(P-Hydroxy-Phenyl)-Pyridyl-2-Methane Glucuronide (BHPM_GLCt2)
   Bis-(P-Hydroxy-Phenyl)-Pyridyl-2-Methane Glucuronide [extracellular space] + H+ [extracellular space] -> Bis-(P-Hydroxy-Phenyl)-Pyridyl-2-Methane Glucuronide [cytosol] + H+ [cytosol]

110. beta-glucuronidase reaction product export (Bis-(P-Hydroxyphenyl)-Pyridyl-2-Methane (BHPMte)
   (Bis-(P-Hydroxyphenyl)-Pyridyl-2-Methane [cytosol] -> (Bis-(P-Hydroxyphenyl)-Pyridyl-2-Methane [extracellular space]

111. beta-glucuronidase reaction product export BILR 355 (BILR_355te)
   BILR 355 [cytosol] -> BILR 355 [extracellular space]

112. Glucuronate transport in via proton symport BILR M10 (BILR_M10t2)
   BILR M10 [extracellular space] + H+ [extracellular space] -> BILR M10 [cytosol] + H+ [cytosol]

113. Glucuronate transport in via proton symport BILR M12 (BILR_M12t2)
   BILR M12 [extracellular space] + H+ [extracellular space] -> BILR M12 [cytosol] + H+ [cytosol]

114. beta-glucuronidase reaction product export BILR M14 (BILR_M14te)
   BILR M14 [cytosol] -> BILR M14 [extracellular space]

115. Glucuronate transport in via proton symport BILR M15 (BILR_M15t2)
   BILR M15 [extracellular space] + H+ [extracellular space] -> BILR M15 [cytosol] + H+ [cytosol]

116. Glucuronate transport in via proton symport BILR M16 (BILR_M16t2)
   BILR M16 [extracellular space] + H+ [extracellular space] -> BILR M16 [cytosol] + H+ [cytosol]

117. beta-glucuronidase reaction product export BILR M7 (BILR_M7te)
   BILR M7 [cytosol] -> BILR M7 [extracellular space]

118. Glucuronate transport in via proton symport Bosentan Glucuronide (BSN_GLCt2)
   Bosentan Glucuronide [extracellular space] + H+ [extracellular space] -> Bosentan Glucuronide [cytosol] + H+ [cytosol]

119. beta-glucuronidase reaction product export Bosentan (BSNte)
   Bosentan [cytosol] -> Bosentan [extracellular space]

120. Butyrate Transport via Proton Symport, Reversible (BUTt2r)
   Butyrate [extracellular space] + H+ [extracellular space] <-> Butyrate [cytosol] + H+ [cytosol]
   MetaNetX MNXR96353

121. Glucuronate transport in via proton symport Benzoic Acid Glucuronide (BZ_GLCt2)
   Benzoic Acid Glucuronide [extracellular space] + H+ [extracellular space] -> Benzoic Acid Glucuronide [cytosol] + H+ [cytosol]

122. beta-glucuronidase reaction product export Benzoate (BZte)
   benzoate [cytosol] -> benzoate [extracellular space]

123. Glucuronate transport in via proton symport (in),S-carboxy ibuprofen glucuronide (CARIBUPGLU_St2)
   S-carboxy ibuprofen glucuronide [extracellular space] + H+ [extracellular space] -> S-carboxy ibuprofen glucuronide [cytosol] + H+ [cytosol]

124. beta-glucuronidase reaction product export,S-carboxy ibuprofen (CARIBUP_Ste)
   S-carboxy ibuprofen [cytosol] -> S-carboxy ibuprofen [extracellular space]

125. Calcium transport via proton antiport, irreversible (CAt4i)
   calcium(2+) [extracellular space] + H+ [cytosol] -> calcium(2+) [cytosol] + H+ [extracellular space]
   MetaNetX MNXR1036

126. Cob(1)alamin transport via ABC system (CBL1abc), EC 3.6.3.33
   ATP [cytosol] + Cob(I)alamin [extracellular space] + H2O [cytosol] -> ADP [cytosol] + Cob(I)alamin [cytosol] + H+ [cytosol] + phosphate [cytosol]
   Genes: unknown genes and HMPREF0077_RS03525 and HMPREF0077_RS08635
   MetaNetX MNXR81871

127. Cob(II)alamin transport via ABC system (CBL2abc)
   ATP [cytosol] + Cob(II)alamin [extracellular space] + H2O [cytosol] -> ADP [cytosol] + Cob(II)alamin [cytosol] + H+ [cytosol] + phosphate [cytosol]
   Genes: unknown gene and HMPREF0077_RS03525 and HMPREF0077_RS08635
   MetaNetX MNXR79901

128. Glucuronate transport in via proton symport Carbamazepine Glucuronide (CBZ_GLCt2)
   Carbamazepine Glucuronide [extracellular space] + H+ [extracellular space] -> Carbamazepine Glucuronide [cytosol] + H+ [cytosol]

129. beta-glucuronidase reaction product export Carbamazepine (CBZte)
   Carbamazepine [cytosol] -> Carbamazepine [extracellular space]

130. cadmium transport out via ABC system (CD2abc1), EC 3.6.3.3, 3.6.3.46
   ATP [cytosol] + Cadmium [cytosol] + H2O [cytosol] -> ADP [cytosol] + Cadmium [extracellular space] + H+ [cytosol] + phosphate [cytosol]
   Genes: HMPREF0077_RS05420 or HMPREF0077_RS03230 or HMPREF0077_RS05415 or HMPREF0077_RS00785
   MetaNetX MNXR19981

131. Glucuronate transport in via proton symport CD6168 Glucuronide (CD6168_GLCt2)
   CD6168 Glucuronide [extracellular space] + H+ [extracellular space] -> CD6168 Glucuronide [cytosol] + H+ [cytosol]

132. beta-glucuronidase reaction product export CD6168 (CD6168te)
   CD6168 [cytosol] -> CD6168 [extracellular space]

133. cellobiose transport via PEPPyr PTS (CELBpts)
   cellobiose [extracellular space] + Phosphoenolpyruvate [cytosol] -> 6-Phospho-beta-D-glucosyl-(1,4)-D-glucose [cytosol] + Pyruvate [cytosol]
   Genes: (HMPREF0077_RS06265 and HMPREF0077_RS06260) or HMPREF0077_RS06275
   MetaNetX MNXR66727

134. L-cysteinylglycine transport via ABC system (CGLYabc)
   ATP [cytosol] + L-cysteinylglycine [extracellular space] + H2O [cytosol] -> ADP [cytosol] + L-cysteinylglycine [cytosol] + H+ [cytosol] + phosphate [cytosol]
   Genes: HMPREF0077_RS03280 or HMPREF0077_RS03285 or (HMPREF0077_RS03305 or HMPREF0077_RS03300)
   MetaNetX MNXR1130

135. Glucuronate transport in via proton symport Chloramphenicol 3-Glucuronide (CHLPHNCL_GLCt2)
   Chloramphenicol 3-Glucuronide [extracellular space] + H+ [extracellular space] -> Chloramphenicol 3-Glucuronide [cytosol] + H+ [cytosol]

136. beta-glucuronidase reaction product export Chloramphenicol (CHLPHNCLte)
   Chloramphenicol [cytosol] -> Chloramphenicol [extracellular space]

137. Glucuronate transport in via proton symport Carboxycelecoxib Glucuronide (CLCXB_C_GLCt2)
   Carboxycelecoxib Glucuronide [extracellular space] + H+ [extracellular space] -> Carboxycelecoxib Glucuronide [cytosol] + H+ [cytosol]

138. beta-glucuronidase reaction product export Carboxycelecoxib (CLCXB_Cte)
   Carboxycelecoxib [cytosol] -> Carboxycelecoxib [extracellular space]

139. Glucuronate transport in via proton symport Celecoxib Glucuronide (CLCXB_GLCt2)
   Celecoxib Glucuronide [extracellular space] + H+ [extracellular space] -> Celecoxib Glucuronide [cytosol] + H+ [cytosol]

140. beta-glucuronidase reaction product export Celecoxib (CLCXBte)
   Celecoxib [cytosol] -> Celecoxib [extracellular space]

141. beta-glucuronidase reaction product export Clopidogrel Carboxylic Acid (CLOBI_Cte)
   Clopidogrel Carboxylic Acid [cytosol] -> Clopidogrel Carboxylic Acid [extracellular space]

142. Glucuronate transport in via proton symport Clopidogrel Acyl-Beta-D-Glucuronide (CLOBI_GLCt2)
   Clopidogrel Acyl-Beta-D-Glucuronide [extracellular space] + H+ [extracellular space] -> Clopidogrel Acyl-Beta-D-Glucuronide [cytosol] + H+ [cytosol]

143. CO2 Transporter via Diffusion (CO2t)
   CO2 [extracellular space] <-> CO2 [cytosol]
   MetaNetX MNXR96810

144. cobalt transport in/out via permease (no H+) (COBALTt5)
   Co2+ [cytosol] <-> Co2+ [extracellular space]
   MetaNetX MNXR82021

145. chromate transport out via proton antiport (CRO4t3)
   chromate [cytosol] + H+ [extracellular space] <-> chromate [extracellular space] + H+ [cytosol]
   Genes: HMPREF0077_RS08155 or HMPREF0077_RS06205 or HMPREF0077_RS03995
   MetaNetX MNXR79905

146. beta-glucuronidase reaction product export cerivastatin-M1 (CRVSM1te)
   cerivastatin-M1 [cytosol] -> cerivastatin-M1 [extracellular space]

147. beta-glucuronidase reaction product export cerivastatin-M23 (CRVSM23te)
   cerivastatin-M23 [cytosol] -> cerivastatin-M23 [extracellular space]

148. Glucuronate transport in via proton symport cerivastatin-M1-glucuronide (CVM1GLUCt2)
   cerivastatin-M1-glucuronide [extracellular space] + H+ [extracellular space] -> cerivastatin-M1-glucuronide [cytosol] + H+ [cytosol]

149. Glucuronate transport in via proton symport cerivastatin-M23-glucuronide (CVM23GLUCt2)
   cerivastatin-M23-glucuronide [extracellular space] + H+ [extracellular space] -> cerivastatin-M23-glucuronide [cytosol] + H+ [cytosol]

150. Glucuronate transport in via proton symport Deaminated Amiodarone Glucuronide (M14) (DAA_GLCt2)
   Deaminated Amiodarone Glucuronide (M14) [extracellular space] + H+ [extracellular space] -> Deaminated Amiodarone Glucuronide (M14) [cytosol] + H+ [cytosol]

151. beta-glucuronidase reaction product export Deaminated Amiodarone (M5) (DAAte)
   Deaminated Amiodarone (M5) [cytosol] -> Deaminated Amiodarone (M5) [extracellular space]

152. M-diaminopimelic acid ABC transport (DAPabc)
   meso-2,6-Diaminoheptanedioate [extracellular space] + ATP [cytosol] + H2O [cytosol] -> meso-2,6-Diaminoheptanedioate [cytosol] + ADP [cytosol] + H+ [cytosol] + phosphate [cytosol]
   MetaNetX MNXR1433